A KEGG organism pathway
Organism: Streptomyces microflavus (Prokaryotes > Bacteria > Actinomycetota > Streptomyces)
The steps and any description are KEGG's general ones. This genome's genes are matched to them by orthology.

Reactions
- 1-Acyl-sn-glycerol 3-phosphate => Phosphatidate. Phosphatidate + CoA <=> 1-Acyl-sn-glycerol 3-phosphate + Acyl-CoA (R02241, EC 2.3.1.51). Catalysed by 1-acyl-sn-glycerol-3-phosphate acyltransferase: SFUL_1308, SFUL_1696, SFUL_1080, SFUL_780.
- 1,2-Diacyl-sn-glycerol => Triacylglycerol. Triacylglycerol + CoA <=> 1,2-Diacyl-sn-glycerol + Acyl-CoA (R02251, EC 2.3.1.20). Catalysed by wax synthase / diacylglycerol O-acyltransferase: SFUL_6709.
- sn-Glycerol 3-phosphate => Glycerol. sn-Glycerol 3-phosphate + H2O <=> Glycerol + Orthophosphate (R00841, EC 3.1.3.21). Catalysed by glycerol-1-phosphatase: SFUL_1357.
- Glycerol => sn-Glycerol 3-phosphate. ATP + Glycerol <=> ADP + sn-Glycerol 3-phosphate (R00847, EC 2.7.1.30). Catalysed by glycerol kinase: SFUL_1177.
- 1,2-Diacyl-sn-glycerol => Phosphatidate. ATP + 1,2-Diacyl-sn-glycerol <=> ADP + Phosphatidate (R02240, EC 2.7.1.107). Catalysed by diacylglycerol kinase (ATP): SFUL_1149.
- Glycerone => Glycerone phosphate. Phosphoenolpyruvate + Glycerone <=> Pyruvate + Glycerone phosphate (R01012, EC 2.7.1.121). Catalysed by phosphoenolpyruvate---glycerone phosphotransferase subunit DhaK: SFUL_483; phosphoenolpyruvate---glycerone phosphotransferase subunit DhaL: SFUL_484; phosphoenolpyruvate---glycerone phosphotransferase subunit DhaM: SFUL_485.
- D-Glyceraldehyde <=> D-Glycerate. D-Glyceraldehyde + NAD+ + H2O <=> D-Glycerate + NADH + H+ (R01752, EC 1.2.1.3). Catalysed by aldehyde dehydrogenase (NAD+): SFUL_976, SFUL_3082, SFUL_1239, SFUL_2957, SFUL_4716, SFUL_1909.
- D-Glycerate => 2-Phospho-D-glycerate. D-Glycerate + ATP <=> 2-Phospho-D-glycerate + ADP (R08572, EC 2.7.1.165). Catalysed by glycerate 2-kinase: SFUL_6308, SFUL_5315.
- Glycerol <=> D-Glyceraldehyde. Glycerol + NADP+ <=> D-Glyceraldehyde + NADPH + H+ (R01041, EC 1.1.1.2). Catalysed by alcohol dehydrogenase (NADP+): SFUL_267.

Name of this pathway: Glycerolipid metabolism - Streptomyces microflavus
KEGG pathway sfi00561
Class: Metabolism > Lipid metabolism
